One subsystem of Path2Models BMID000000141255, a genome-scale metabolic model of Xenopus tropicalis: 35 reactions and 50 genes.
The model assigns no subsystems; reactions are grouped by the KEGG pathway of their KEGG reaction, so a group may be only a fragment of its pathway. Arrows are two-way because the pipeline did not curate directions.

1. MNXR59991_i, EC 2.4.1.155
   UDP + MNXM9264 <-> UDP-N-acetyl-alpha-D-glucosamine(2-) + MNXM9270  (intracellular)
   Genes: mgat5 or mgat5b

2. MNXR59988_i, EC 2.4.1.145
   UDP + MNXM9270 <-> MNXM4136 + UDP-N-acetyl-alpha-D-glucosamine(2-)  (intracellular)
   Genes: mgat4a or mgat4d or mgat4b

3. MNXR59989_i, EC 2.4.1.68
   GDP-beta-L-fucose(2-) + MNXM4136 <-> GDP(2-) + MNXM9279  (intracellular)
   Genes: fut8

4. UDP-galactose:N-acetyl-beta-D-glucosaminylglycopeptide beta-1,4-galactosyltransferase, EC 2.4.1.38
   2 UDP + MNXM9272 <-> 2 UDP-alpha-D-galactose + MNXM9279  (intracellular)
   Genes: b4galt1 or b4galt2 or b4galt3l1 or b4galt1.2

5. GDPmannose:dolichyl-phosphate O-beta-D-mannosyltransferase, EC 2.4.1.83
   H(+) + GDP-alpha-D-mannose + Dolichyl phosphate <-> Dolichyl phosphate D-mannose + GDP(2-)  (intracellular)
   Genes: dpm3 or dpm2 or dpm1

6. MNXR36298_i, EC 2.4.1.260
   Dolichyl phosphate + MNXM9273 <-> Dolichyl phosphate D-mannose + MNXM9265  (intracellular)
   Genes: alg12

7. R06259_c, EC 2.4.1.259
   Dolichyl phosphate + MNXM9265 <-> Dolichyl phosphate D-mannose + MNXM9262  (intracellular)
   Genes: alg9

8. R06258_c, EC 2.4.1.258
   Dolichyl phosphate + MNXM9262 <-> Dolichyl phosphate D-mannose + (alpha-D-Mannosyl)4-beta-D-mannosyl-diacetylchitobiosyldiphosphodolichol  (intracellular)
   Genes: alg3

9. R06261_c, EC 2.4.1.261
   Dolichyl phosphate D-mannose + MNXM9273 <-> (alpha-D-Mannosyl)8-beta-D-mannosyl-diacetylchitobiosyldiphosphodolichol + Dolichyl phosphate  (intracellular)
   Genes: alg9

10. R06262_c, EC 2.4.1.267
   Dolichyl phosphate + MNXM9336 <-> (alpha-D-Mannosyl)8-beta-D-mannosyl-diacetylchitobiosyldiphosphodolichol + Dolichyl beta-D-glucosyl phosphate  (intracellular)
   Genes: alg6

11. UDPglucose:dolichyl-phosphate beta-D-glucosyltransferase, EC 2.4.1.117
   UDP + Dolichyl beta-D-glucosyl phosphate <-> UDP-D-glucose(2-) + Dolichyl phosphate  (intracellular)
   Genes: alg5

12. Dolichyl-diphosphate phosphohydrolase, EC 3.6.1.43
   H2O + Dolichyl diphosphate <-> 2 H(+) + Dolichyl phosphate + phosphate  (intracellular)
   Genes: dolpp1

13. UDP-N-acetyl-D-glucosamine:dolichyl-phosphate N-acetyl-D-glucosamine phosphotransferase, EC 2.7.8.15
   UDP-N-acetyl-alpha-D-glucosamine(2-) + Dolichyl phosphate <-> UMP(2-) + N-Acetyl-D-glucosaminyldiphosphodolichol  (intracellular)
   Genes: dpagt1

14. UDP-N-acetyl-D-glucosamine:N-acetyl-D-glucosaminyl diphosphodolichol N-acetyl-D-glucosaminyltransferase, EC 2.4.1.141
   H(+) + UDP + N,N'-Diacetylchitobiosyldiphosphodolichol <-> UDP-N-acetyl-alpha-D-glucosamine(2-) + N-Acetyl-D-glucosaminyldiphosphodolichol  (intracellular)
   Genes: alg14 or alg13l

15. MNXR59992_i, EC 2.4.1.201
   UDP-N-acetyl-alpha-D-glucosamine(2-) + MNXM9264 <-> MNXM13396 + UDP  (intracellular)
   Genes: mgat4c

16. MNXR59987_i, EC 2.4.1.144
   MNXM4136 + UDP-N-acetyl-alpha-D-glucosamine(2-) <-> MNXM13387 + UDP  (intracellular)
   Genes: mgat3

17. MNXR59986_i, EC 2.4.1.143
   UDP + MNXM4136 <-> UDP-N-acetyl-alpha-D-glucosamine(2-) + MNXM7900  (intracellular)
   Genes: mgat2

18. R05984_c, EC 3.2.1.114
   2 H2O + MNXM9313 <-> 2 D-mannopyranose + MNXM7900  (intracellular)
   Genes: man2a1 or man2a2

19. R05982_c, EC 3.2.1.113
   4 H2O + MNXM6479 <-> 4 D-mannopyranose + MNXM9328  (intracellular)
   Genes: man1b1 or man1a2 or man1c1 or man1a1

20. R05983_c, EC 2.4.1.101
   UDP + MNXM9313 <-> UDP-N-acetyl-alpha-D-glucosamine(2-) + MNXM9328  (intracellular)
   Genes: mgat1

21. CTP:dolichol O-phosphotransferase, EC 2.7.1.108
   2 H(+) + CDP + Dolichyl phosphate <-> CTP(3-) + Dolichol  (intracellular)
   Genes: dolk

22. dolichyl-phosphate phosphohydrolase, EC 3.1.3.51
   H2O + Dolichyl phosphate <-> phosphate + Dolichol  (intracellular)
   Genes: dolk

23. R06264_c, EC 2.4.1.-, 2.4.1.256
   Dolichyl phosphate + MNXM9308 <-> Dolichyl beta-D-glucosyl phosphate + MNXM9258  (intracellular)
   Genes: alg10

24. R06263_c, EC 2.4.1.265
   Dolichyl phosphate + MNXM9258 <-> Dolichyl beta-D-glucosyl phosphate + MNXM9336  (intracellular)
   Genes: alg8

25. Dolichyl-beta-D-glucosyl-phosphate dolichylphosphohydrolase, EC 3.1.4.48
   H2O + Dolichyl beta-D-glucosyl phosphate <-> H(+) + D-glucopyranose + Dolichyl phosphate  (intracellular)
   Genes: alg5

26. MNXR16404_i, EC 3.2.1.84
   H2O + MNXM9298 <-> D-glucopyranose + MNXM9295  (intracellular)
   Genes: ganab

27. MNXR16405_i, EC 3.2.1.84
   H2O + MNXM9295 <-> D-glucopyranose + MNXM6479  (intracellular)
   Genes: ganab

28. MNXR16403_i, EC 3.2.1.106
   H2O + MNXM9288 <-> D-glucopyranose + MNXM9298  (intracellular)
   Genes: mogs

29. glycosyl transferase family 1 protein, EC 2.4.1.131
   GDP-alpha-D-mannose + MNXM9326 <-> GDP(2-) + (alpha-D-Mannosyl)4-beta-D-mannosyl-diacetylchitobiosyldiphosphodolichol  (intracellular)
   Genes: alg11

30. GDPmannose:glycolipid 1,3-alpha-D-mannosyltransferase, EC 2.4.1.132
   GDP(2-) + alpha-D-Mannosyl-beta-D-mannosyl-diacetylchitobiosyldiphosphodolichol <-> beta-D-Mannosyldiacetylchitobiosyldiphosphodolichol + GDP-alpha-D-mannose  (intracellular)
   Genes: 100145379 or alg2

31. GDPmannose:chitobiosyldiphosphodolichol beta-D-mannosyltransferase, EC 2.4.1.142
   GDP(2-) + beta-D-Mannosyldiacetylchitobiosyldiphosphodolichol <-> N,N'-Diacetylchitobiosyldiphosphodolichol + GDP-alpha-D-mannose  (intracellular)
   Genes: alg1

32. GDP-mannose:glycolipid 1,2-alpha-D-mannosyltransferase, EC 2.4.1.131
   GDP-alpha-D-mannose + MNXM9296 <-> GDP(2-) + MNXM9326  (intracellular)
   Genes: alg11

33. GDP-D-mannose:D-Man-alpha-(1->3)-D-Man-beta-(1->4)-D-GlcNAc-beta-(1->4)-D-GlcNAc-diphosphodolichol alpha-6-mannosyltransferase, EC 2.4.1.257
   GDP(2-) + MNXM9296 <-> alpha-D-Mannosyl-beta-D-mannosyl-diacetylchitobiosyldiphosphodolichol + GDP-alpha-D-mannose  (intracellular)
   Genes: 100145379 or alg2

34. CMP-N-acetylneuraminate:beta-D-galactosyl 1,4-N-acetyl-beta-D-glucosamine alpha 2,6-N-acetylneuraminyltransferase, EC 2.4.99.1
   2 CMP-N-acetyl-beta-neuraminate + MNXM9272 <-> MNXM13398 + 2 CMP  (intracellular)
   Genes: st6gal1 or st6gal2

35. R05976_c, EC 2.4.99.18
   Dolichyl diphosphate + MNXM9288 <-> Protein asparagine + MNXM9308  (intracellular)
   Genes: stt3b or stt3a or ddost or tusc3 or rpn1 or rpn2 or dad1

Genes: alg14, alg13l, dpm3, dpm2, dpm1, alg6, alg12, alg9, alg3, mgat5, mgat5b, dolpp1, fut8, mgat4c, b4galt1, b4galt2, b4galt3l1, b4galt1.2, st6gal1, st6gal2, mgat3, mgat2, man2a1, man2a2, man1b1, man1a2, man1c1, man1a1, mgat4a, mgat4d, mgat4b, ganab, mogs, alg11, stt3b, stt3a, ddost, tusc3, rpn1, rpn2, dad1, alg5, 100145379, alg2, alg1, dpagt1, dolk, alg10, alg8, mgat1

Subsystem: N-Glycan biosynthesis